Fatty acid biosynthesis (even-chain) in Physeter macrocephalus
Subsystem of 9755 (GEMsforTrophicLevels), a genome-scale metabolic model of Physeter macrocephalus. It holds 30 reactions and 6 genes.

1. HMR_2152, EC 2.3.1.85, 2.3.1.179
   acetyl-[ACP] + H+ + malonyl-[ACP] → [ACP] + acetoacetyl-[ACP] + CO2  (cytosol)
   Genes: OXSM or FASN
   Evidence: PMID 11750882, 4452359, 6137188, 7567999, 7834997, 8962082

2. HMR_2153, EC 2.3.1.85, 2.3.1.86, 1.1.1.100
   acetoacetyl-[ACP] + H+ + NADPH → (R)-3-hydroxybutanoyl-[ACP] + NADP+  (cytosol)
   Genes: FASN
   Evidence: PMID 11750882, 4452359, 6137188, 7567999, 7834997, 8962082

3. HMR_2154, EC 2.3.1.85, 4.2.1.59
   (R)-3-hydroxybutanoyl-[ACP] → but-2-enoyl-[ACP] + H2O  (cytosol)
   Genes: FASN
   Evidence: PMID 6137188, 8962082

4. HMR_2155, EC 2.1.3.85, 1.3.1.39
   but-2-enoyl-[ACP] + H+ + NADPH → butyryl-[ACP] + NADP+  (cytosol)
   Genes: MECR or ENSPCTG00005017315 or FASN

5. HMR_2156, EC 2.3.1.85, 2.3.1.41, 2.3.1.179
   butyryl-[ACP] + H+ + malonyl-[ACP] → [ACP] + 3-oxohexanoyl-[ACP] + CO2  (cytosol)
   Genes: OXSM or FASN
   Evidence: PMID 11750882, 4452359, 6137188, 7567999, 7834997, 8962082

6. HMR_2157, EC 2.3.1.85, 2.3.1.86, 1.1.1.100
   3-oxohexanoyl-[ACP] + H+ + NADPH → D-3-hydroxyhexanoyl-[ACP] + NADP+  (cytosol)
   Genes: FASN
   Evidence: PMID 11750882, 4452359, 6137188, 7567999, 7834997, 8962082

7. HMR_2158, EC 2.3.1.85, 4.2.1.59
   D-3-hydroxyhexanoyl-[ACP] → (2E)-hexenoyl-[ACP] + H2O  (cytosol)
   Genes: FASN
   Evidence: PMID 7567999

8. HMR_2159, EC 2.3.1.85, 1.3.1.39
   (2E)-hexenoyl-[ACP] + H+ + NADPH → hexanoyl-[ACP] + NADP+  (cytosol)
   Genes: FASN
   Evidence: PMID 7567999

9. HMR_2160, EC 2.3.1.85, 2.3.1.41, 2.3.1.179
   H+ + hexanoyl-[ACP] + malonyl-[ACP] → [ACP] + 3-oxooctanoyl-[ACP] + CO2  (cytosol)
   Genes: OXSM or FASN
   Evidence: PMID 11750882, 4452359, 6137188, 7567999, 7834997, 8962082

10. HMR_2161, EC 2.3.1.85, 2.3.1.86, 1.1.1.100
   3-oxooctanoyl-[ACP] + H+ + NADPH → (R)-3-hydroxyoctanoyl-[ACP] + NADP+  (cytosol)
   Genes: FASN
   Evidence: PMID 11750882, 4452359, 6137188, 7567999, 7834997, 8962082

11. HMR_2162, EC 2.3.1.85, 4.2.1.59
   (R)-3-hydroxyoctanoyl-[ACP] → (2E)-octenoyl-[ACP] + H2O  (cytosol)
   Genes: FASN
   Evidence: PMID 7567999

12. HMR_2163, EC 2.3.1.85, 1.3.1.39
   (2E)-octenoyl-[ACP] + H+ + NADPH → NADP+ + octanoyl-[ACP]  (cytosol)
   Genes: FASN
   Evidence: PMID 7567999

13. HMR_2164, EC 2.3.1.85, 2.3.1.41, 2.3.1.179
   H+ + malonyl-[ACP] + octanoyl-[ACP] → [ACP] + 3-oxodecanoyl-[ACP] + CO2  (cytosol)
   Genes: OXSM or FASN
   Evidence: PMID 11750882, 4452359, 6137188, 7567999, 7834997, 8962082

14. HMR_2165, EC 2.3.1.85, 2.3.1.86, 1.1.1.100
   3-oxodecanoyl-[ACP] + H+ + NADPH → (R)-3-hydroxydecanoyl-[ACP] + NADP+  (cytosol)
   Genes: FASN
   Evidence: PMID 11750882, 4452359, 6137188, 7567999, 7834997, 8962082

15. HMR_2166, EC 2.3.1.85, 4.2.1.59
   (R)-3-hydroxydecanoyl-[ACP] → (2E)-decenoyl-[ACP] + H2O  (cytosol)
   Genes: FASN
   Evidence: PMID 7567999

16. HMR_2167, EC 2.3.1.85, 1.3.1.39
   (2E)-decenoyl-[ACP] + H+ + NADPH → decanoyl-[ACP] + NADP+  (cytosol)
   Genes: FASN
   Evidence: PMID 7567999

17. HMR_2168, EC 2.3.1.85, 2.3.1.41, 2.3.1.179
   decanoyl-[ACP] + H+ + malonyl-[ACP] → [ACP] + 3-oxododecanoyl-[ACP] + CO2  (cytosol)
   Genes: OXSM or FASN
   Evidence: PMID 11750882, 4452359, 6137188, 7567999, 7834997, 8962082

18. HMR_2169, EC 2.3.1.85, 2.3.1.86, 1.1.1.100
   3-oxododecanoyl-[ACP] + H+ + NADPH → D-3-hydroxydodecanoyl-[ACP] + NADP+  (cytosol)
   Genes: FASN
   Evidence: PMID 11750882, 4452359, 6137188, 7567999, 7834997, 8962082

19. HMR_2170, EC 2.3.1.85, 4.2.1.59
   D-3-hydroxydodecanoyl-[ACP] → (2E)-dodecenoyl-[ACP] + H2O  (cytosol)
   Genes: FASN
   Evidence: PMID 7567999

20. HMR_2171, EC 2.3.1.85, 1.3.1.39
   (2E)-dodecenoyl-[ACP] + H+ + NADPH → dodecanoyl-[ACP] + NADP+  (cytosol)
   Genes: FASN
   Evidence: PMID 7567999

21. HMR_2173, EC 2.3.1.85, 2.3.1.41, 2.3.1.179
   dodecanoyl-[ACP] + H+ + malonyl-[ACP] → [ACP] + 3-oxotetradecanoyl-[ACP] + CO2  (cytosol)
   Genes: OXSM or FASN
   Evidence: PMID 11750882, 4452359, 6137188, 7567999, 7834997, 8962082

22. HMR_2174, EC 2.3.1.85, 2.3.1.86, 1.1.1.100
   3-oxotetradecanoyl-[ACP] + H+ + NADPH → HMA + NADP+  (cytosol)
   Genes: FASN
   Evidence: PMID 11750882, 4452359, 6137188, 7567999, 7834997, 8962082

23. HMR_2175, EC 2.3.1.85, 4.2.1.59
   HMA → (2E)-tetradecenoyl-[ACP] + H2O  (cytosol)
   Genes: FASN
   Evidence: PMID 7567999

24. HMR_2176, EC 2.3.1.85, 1.3.1.39
   (2E)-tetradecenoyl-[ACP] + H+ + NADPH → NADP+ + tetradecanoyl-[ACP]  (cytosol)
   Genes: FASN
   Evidence: PMID 7567999

25. HMR_2178, EC 2.3.1.85, 2.3.1.41, 2.3.1.179
   H+ + malonyl-[ACP] + tetradecanoyl-[ACP] → [ACP] + 3-oxohexadecanoyl-[ACP] + CO2  (cytosol)
   Genes: OXSM or FASN
   Evidence: PMID 11750882, 4452359, 6137188, 7567999, 7834997, 8962082

26. HMR_2179, EC 2.3.1.85, 2.3.1.86, 1.1.1.100
   3-oxohexadecanoyl-[ACP] + H+ + NADPH → (R)-3-hydroxypalmitoyl-[ACP] + NADP+  (cytosol)
   Genes: FASN
   Evidence: PMID 11750882, 4452359, 6137188, 7567999, 7834997, 8962082

27. HMR_2180, EC 2.3.1.85, 4.2.1.59
   (R)-3-hydroxypalmitoyl-[ACP] → (2E)-hexadecenoyl-[ACP] + H2O  (cytosol)
   Genes: FASN
   Evidence: PMID 7567999

28. HMR_2181, EC 2.3.1.85, 1.3.1.39
   (2E)-hexadecenoyl-[ACP] + H+ + NADPH → hexadecanoyl-[ACP] + NADP+  (cytosol)
   Genes: FASN
   Evidence: PMID 7567999

29. HMR_4156, EC 6.4.1.2
   acetyl-CoA + ATP + HCO3- → ADP + H+ + malonyl-CoA + Pi  (cytosol)
   Genes: ACACB or ACACA
   Evidence: PMID 7732023, 16854592, 18455495, 10677481, 16721829, 17126822, 235695, 24055, 6116153, 6116159, 6116163, 6138355, 9099716

30. HMR_4295, EC 6.4.1.2
   acetyl-CoA + ATP + HCO3- → ADP + H+ + malonyl-CoA + Pi  (mitochondria)
   Genes: ACACB
   Evidence: PMID 10677481, 16721829, 17126822, 235695, 24055, 6116153, 6116159, 6116163, 6138355, 7732023, 9099716